Organism: Actinidia chinensis
Source: MapMan bin assignment (PLAZA 5.0)

Genes assigned to this bin (2):
- Actinidia07064
- Actinidia37238

MapMan bin: Chromatin organisation > DNA methylation > ROS1-mediated DNA demethylation > ROS1-recruitment complex > methylation reader component MBD7
Identifier: 12.5.3.2.1
Parent bin: Chromatin organisation > DNA methylation > ROS1-mediated DNA demethylation > ROS1-recruitment complex
